One subsystem of AGORA2 Bacteroides neonati MS4, a genome-scale metabolic model of Bacteroides neonati MS4, version 2.01: 9 reactions and 12 genes.

1. glutamate racemase, EC 5.1.1.3
   D-Glutamate ⇌ L-glutamate  (cytosol)
   Genes: TY03_RS13000

2. Glutamine Synthetase, EC 6.3.1.2
   ATP + L-glutamate + Ammonium → ADP + L-glutamine + proton + hydrogenphosphate  (cytosol)
   Genes: (TY03_RS11625 or TY03_RS06710) or TY03_RS12330

3. glutaminase, EC 1.4.1.13, 1.4.7.1, 3.5.1.2, 3.5.1.38, 4.3.3.6, 6.3.4.2, 6.3.5.2, 6.3.5.4, 6.3.5.5
   L-glutamine + Water → L-glutamate + Ammonium  (cytosol)
   Genes: TY03_RS13340 or TY03_RS05395

4. Glutamate Decarboxylase, EC 4.1.1.15
   L-glutamate + proton → 4-Aminobutanoate + Carbon dioxide  (cytosol)
   Genes: TY03_RS13345

5. glutamate dehydrogenase (NAD), EC 1.4.1.4
   L-glutamate + Water + Nicotinamide adenine dinucleotide → 2-Oxoglutarate + proton + Nicotinamide adenine dinucleotide - reduced + Ammonium  (cytosol)
   Genes: TY03_RS14950

6. glutamate dehydrogenase (NADP), EC 1.4.1.4
   L-glutamate + Water + Nicotinamide adenine dinucleotide phosphate ⇌ 2-Oxoglutarate + proton + Nicotinamide adenine dinucleotide phosphate - reduced + Ammonium  (cytosol)
   Genes: TY03_RS14950 or TY03_RS14925

7. L-Glutamate:NADP+ oxidoreductase (transaminating), EC 1.4.1.13
   2 L-glutamate + Nicotinamide adenine dinucleotide phosphate ⇌ 2-Oxoglutarate + L-glutamine + proton + Nicotinamide adenine dinucleotide phosphate - reduced  (cytosol)
   Genes: TY03_RS10920 and TY03_RS10925

8. 1-pyrroline-5-carboxylate dehydrogenase, EC 1.5.1.12
   1-Pyrroline-5-carboxylate + 2 Water + Nicotinamide adenine dinucleotide → L-glutamate + proton + Nicotinamide adenine dinucleotide - reduced  (cytosol)
   Genes: TY03_RS14300

9. 1-pyrroline-5-carboxylate dehydrogenase, EC 1.5.1.12
   L-Glutamate 5-semialdehyde + Water + Nicotinamide adenine dinucleotide → L-glutamate + 2 proton + Nicotinamide adenine dinucleotide - reduced  (cytosol)
   Genes: TY03_RS14300

Genes: TY03_RS11625, TY03_RS06710, TY03_RS12330, TY03_RS13345, TY03_RS14950, TY03_RS14925, TY03_RS13340, TY03_RS05395, TY03_RS10920, TY03_RS10925, TY03_RS13000, TY03_RS14300

Subsystem: Glutamate metabolism